# Streptococcus agalactiae SG-M1

Carbohydrate-active enzymes of this genome, by CAZy family (locus or protein name [GenBank protein]).
Taxonomy ID: 1311
Lineage: cellular organisms; Bacteria; Bacillati; Bacillota; Bacilli; Lactobacillales; Streptococcaceae; Streptococcus
Glycoside Hydrolases (GH) in 22 proteins; GlycosylTransferases (GT) in 34 proteins; Polysaccharide Lyases (PL) in 2 proteins; Carbohydrate Esterases (CE) in 3 proteins; Carbohydrate-Binding Modules (CBM) in 8 proteins

GH1
  AMD29_05655 [ALB16065.1]
  AMD29_04290 [ALB15802.1]
GH2
  AMD29_03835 [ALB15715.1]
GH3
  AMD29_03870 [ALB15721.1]
GH13
  AMD29_03885 [ALB15724.1]
  AMD29_09430 [ALB16787.1]
  AMD29_01445 [ALB15283.1]
GH23
  AMD29_05505 [ALB16038.1]
GH25
  AMD29_04115 [ALB15768.1]
  AMD29_00865 [ALB15177.1]
GH32
  AMD29_08530 [ALB16616.1]
GH33
  AMD29_09470 [ALB16795.1]
GH36
  AMD29_02835 [ALB15521.1]
GH73
  AMD29_06200 [ALB16165.1]
  AMD29_09370 [ALB16776.1]
  AMD29_00895 [ALB15183.1]
GH77
  AMD29_07385 [ALB16392.1]
GHnc
  AMD29_00840 [ALB15172.1]
  AMD29_10605 [ALB17009.1]
GT1
  AMD29_03695 [ALB15687.1]
  AMD29_06020 (fragment) [ALB16130.1]
  AMD29_06025 (fragment) [ALB16131.1]
GT2
  AMD29_07305 [ALB16377.1]
  AMD29_07880 (fragment) [ALB16489.1]
  AMD29_02660 [ALB15490.1]
  AMD29_07265 [ALB16369.1]
  AMD29_06010 [ALB16128.1]
  AMD29_06005 [ALB16127.1]
  AMD29_07465 [ALB16408.1]
  AMD29_07270 [ALB16370.1]
  AMD29_07250 [ALB16366.1]
  AMD29_07300 [ALB16376.1]
  AMD29_07575 [ALB16428.1]
GT4
  AMD29_07430 [ALB16401.1]
  AMD29_03895 [ALB15726.1]
  AMD29_03890 [ALB15725.1]
  AMD29_07310 [ALB16378.1]
  AMD29_07245 [ALB16365.1]
GT5
  AMD29_04610 [ALB15864.1]
GT8
  AMD29_07475 [ALB16410.1]
  AMD29_07470 [ALB16409.1]
  AMD29_07480 [ALB16411.1]
  AMD29_07425 [ALB16400.1]
  AMD29_04390 [ALB15821.1]
GT28
  AMD29_03070 [ALB15566.1]
GT35
  AMD29_07380 [ALB16391.1]
GT51
  AMD29_01270 [ALB15249.1]
  AMD29_02010 [ALB15378.1]
  AMD29_10025 [ALB16898.1]
GT101
  AMD29_07460 [ALB16407.1]
GT113
  AMD29_07485 [ALB16412.1]
GT119
  AMD29_04140 [ALB15773.1]
  AMD29_03455 [ALB15640.1]
PL12
  AMD29_09345 (fragment) [ALB16771.1]
CE4
  AMD29_04450 [ALB15832.1]
CE7
  AMD29_00285 [ALB15087.1]
CE9
  AMD29_01850 [ALB15346.1]
CBM41+CBM41+CBM48+GH13
  AMD29_06515 [ALB16227.1]
CBM41+CBM48+GH13
  AMD29_04590 [ALB15860.1]
CBM48+GH13
  AMD29_04595 [ALB15861.1]
CBM50
  AMD29_10610 [ALB17010.1]
  AMD29_00240 [ALB15078.1]
CBM70+PL8
  AMD29_06425 [ALB16210.1]